Glycerophospholipid metabolism in Rhodobacter sphaeroides 2 4 1 2 4 1 ATCC BAA 808
Subsystem of EMBL GEMs Rhodobacter sphaeroides 2 4 1 2 4 1 ATCC BAA 808, a genome-scale metabolic model of Rhodobacter sphaeroides 2 4 1 2 4 1 ATCC BAA 808. It holds 114 reactions and 16 genes.
The model file names no subsystems; reactions are grouped by the subsystem or pathway that their identifiers have in BiGG, VMH, KEGG or MetaCyc, so a group may be only a fragment of its pathway.

1. Acyl-(acyl carrier protein):phosphate acyltransferase (C12:0) (ACPPAT120)
   Dodecanoyl-ACP (n-C12:0ACP) + H+ + Phosphate → Acyl carrier protein + Dodecanoly-phosphate (n-C12:0)  (cytosol)
   Genes: YP_352671.1 or (YP_352523.1 and YP_352671.1)

2. Acyl-phosphate:glycerol-3-phosphate acyltransferase (C12:0) (APG3PAT120)
   Dodecanoly-phosphate (n-C12:0) + Glycerol 3-phosphate → 1-dodecanoyl-sn-glycerol 3-phosphate + H+ + Phosphate  (cytosol)
   Genes: YP_354088.1

3. 1-tetradecanoyl-sn-glycerol 3-phosphate O-acyltransferase (n-C12:0) (AGPAT120), EC 2.3.1.51
   1-dodecanoyl-sn-glycerol 3-phosphate + Dodecanoyl-ACP (n-C12:0ACP) → Acyl carrier protein + 1,2-didodecanoyl-sn-glycerol 3-phosphate  (cytosol)
   Genes: YP_354512.2

4. CDP-diacylglycerol synthetase (n-C12:0) (DASYN120), EC 2.7.7.41
   CTP + H+ + 1,2-didodecanoyl-sn-glycerol 3-phosphate → CDP-1,2-didodecanoylglycerol + Diphosphate  (cytosol)
   Genes: YP_352763.1

5. Phosphatidylglycerol synthase (n-C12:0) (PGSA120), EC 2.7.8.5
   CDP-1,2-didodecanoylglycerol + Glycerol 3-phosphate → CMP + H+ + Phosphatidylglycerophosphate (didodecanoyl, n-C12:0)  (cytosol)
   Genes: YP_354158.1

6. Phosphatidylglycerol phosphate phosphatase (n-C14:0) (PGPP120), EC 3.1.3.27
   H2O + Phosphatidylglycerophosphate (didodecanoyl, n-C12:0) → Phosphatidylglycerol (didodecanoyl, n-C12:0) + Phosphate  (cytosol)
   Genes: YP_352878.1

7. Phosphatidylserine syntase (n-C12:0) (PSSA120), EC 2.7.8.8
   CDP-1,2-didodecanoylglycerol + L-Serine → CMP + H+ + Phosphatidylserine (didodecanoyl, n-C12:0)  (cytosol)

8. Phosphatidylserine decarboxylase (n-C12:0) (PSD120), EC 4.1.1.65
   H+ + Phosphatidylserine (didodecanoyl, n-C12:0) → CO2 + Phosphatidylethanolamine (didodecanoyl, n-C12:0)  (cytosol)

9. Acyl-(acyl carrier protein):phosphate acyltransferase (C14:0) (ACPPAT140)
   H+ + Myristoyl-ACP (n-C14:0ACP) + Phosphate → Acyl carrier protein + Tetradecanoyl-phosphate (n-C14:0)  (cytosol)
   Genes: YP_352671.1 or (YP_352523.1 and YP_352671.1)

10. Acyl-phosphate:glycerol-3-phosphate acyltransferase (C14:0) (APG3PAT140)
   Glycerol 3-phosphate + Tetradecanoyl-phosphate (n-C14:0) → 1-tetradecanoyl-sn-glycerol 3-phosphate + H+ + Phosphate  (cytosol)
   Genes: YP_354088.1

11. 1-tetradecanoyl-sn-glycerol 3-phosphate O-acyltransferase (n-C14:0) (AGPAT140), EC 2.3.1.51
   1-tetradecanoyl-sn-glycerol 3-phosphate + Myristoyl-ACP (n-C14:0ACP) → Acyl carrier protein + 1,2-ditetradecanoyl-sn-glycerol 3-phosphate  (cytosol)
   Genes: YP_354512.2

12. CDP-diacylglycerol synthetase (n-C14:0) (DASYN140), EC 2.7.7.41
   CTP + H+ + 1,2-ditetradecanoyl-sn-glycerol 3-phosphate → CDP-1,2-ditetradecanoylglycerol + Diphosphate  (cytosol)
   Genes: YP_352763.1

13. Phosphatidylglycerol synthase (n-C14:0) (PGSA140)
   CDP-1,2-ditetradecanoylglycerol + Glycerol 3-phosphate → CMP + H+ + Phosphatidylglycerophosphate (ditetradecanoyl, n-C14:0)  (cytosol)
   Genes: YP_354158.1

14. Phosphatidylglycerol phosphate phosphatase (n-C14:0) (PGPP140)
   H2O + Phosphatidylglycerophosphate (ditetradecanoyl, n-C14:0) → Phosphatidylglycerol (ditetradecanoyl, n-C14:0) + Phosphate  (cytosol)
   Genes: YP_352878.1

15. Phosphatidylserine syntase (n-C14:0) (PSSA140)
   CDP-1,2-ditetradecanoylglycerol + L-Serine → CMP + H+ + Phosphatidylserine (ditetradecanoyl, n-C14:0)  (cytosol)

16. Phosphatidylserine decarboxylase (n-C14:0) (PSD140)
   H+ + Phosphatidylserine (ditetradecanoyl, n-C14:0) → CO2 + Phosphatidylethanolamine (ditetradecanoyl, n-C14:0)  (cytosol)

17. Acyl-(acyl carrier protein):phosphate acyltransferase (C14:1) (ACPPAT141)
   H+ + Phosphate + Cis-tetradec-7-enoyl-[acyl-carrier protein] (n-C14:1) → Acyl carrier protein + Tetradecanoyl-phosphate (n-C14:1)  (cytosol)
   Genes: YP_352671.1 or (YP_352523.1 and YP_352671.1)

18. Acyl-phosphate:glycerol-3-phosphate acyltransferase (C14:1) (APG3PAT141)
   Glycerol 3-phosphate + Tetradecanoyl-phosphate (n-C14:1) → 1-tetradec-7-enoyl-sn-glycerol 3-phosphate + H+ + Phosphate  (cytosol)
   Genes: YP_354088.1

19. 1-tetradec-7-enoyl-sn-glycerol 3-phosphate O-acyltransferase (n-C14:1) (AGPAT141), EC 2.3.1.51
   1-tetradec-7-enoyl-sn-glycerol 3-phosphate + Cis-tetradec-7-enoyl-[acyl-carrier protein] (n-C14:1) → Acyl carrier protein + 1,2-ditetradec-7-enoyl-sn-glycerol 3-phosphate  (cytosol)
   Genes: YP_354512.2

20. CDP-diacylglycerol synthetase (n-C14:1) (DASYN141), EC 2.7.7.41
   CTP + H+ + 1,2-ditetradec-7-enoyl-sn-glycerol 3-phosphate → CDP-1,2-ditetradec-7-enoylglycerol + Diphosphate  (cytosol)
   Genes: YP_352763.1

21. Phosphatidylglycerol synthase (n-C14:1) (PGSA141)
   CDP-1,2-ditetradec-7-enoylglycerol + Glycerol 3-phosphate → CMP + H+ + Phosphatidylglycerophosphate (ditetradec-7-enoyl, n-C14:1)  (cytosol)
   Genes: YP_354158.1

22. Phosphatidylglycerol phosphate phosphatase (n-C14:1) (PGPP141)
   H2O + Phosphatidylglycerophosphate (ditetradec-7-enoyl, n-C14:1) → Phosphatidylglycerol (ditetradec-7-enoyl, n-C14:1) + Phosphate  (cytosol)
   Genes: YP_352878.1

23. Acyl-(acyl carrier protein):phosphate acyltransferase (C16:0) (ACPPAT160)
   H+ + Palmitoyl-ACP (n-C16:0ACP) + Phosphate → Acyl carrier protein + Hexadecanoyl-phosphate (n-C16:0)  (cytosol)
   Genes: YP_352671.1 or (YP_352523.1 and YP_352671.1)

24. Acyl-phosphate:glycerol-3-phosphate acyltransferase (C16:0) (APG3PAT160)
   Glycerol 3-phosphate + Hexadecanoyl-phosphate (n-C16:0) → 1-hexadecanoyl-sn-glycerol 3-phosphate + H+ + Phosphate  (cytosol)
   Genes: YP_354088.1

25. 1-hexadecanoyl-sn-glycerol 3-phosphate O-acyltransferase (n-C16:0) (AGPAT160), EC 2.3.1.51
   1-hexadecanoyl-sn-glycerol 3-phosphate + Palmitoyl-ACP (n-C16:0ACP) → Acyl carrier protein + 1,2-dihexadecanoyl-sn-glycerol 3-phosphate  (cytosol)
   Genes: YP_354512.2

26. CDP-diacylglycerol synthetase (n-C16:0) (DASYN160), EC 2.7.7.41
   CTP + H+ + 1,2-dihexadecanoyl-sn-glycerol 3-phosphate → CDP-1,2-dihexadecanoylglycerol + Diphosphate  (cytosol)
   Genes: YP_352763.1

27. Phosphatidylglycerol synthase (n-C16:0) (PGSA160), EC 2.7.8.5
   CDP-1,2-dihexadecanoylglycerol + Glycerol 3-phosphate → CMP + H+ + Phosphatidylglycerophosphate (dihexadecanoyl, n-C16:0)  (cytosol)
   Genes: YP_354158.1

28. Phosphatidylglycerol phosphate phosphatase (n-C16:0) (PGPP160), EC 3.1.3.27
   H2O + Phosphatidylglycerophosphate (dihexadecanoyl, n-C16:0) → Phosphatidylglycerol (dihexadecanoyl, n-C16:0) + Phosphate  (cytosol)
   Genes: YP_352878.1

29. Phosphatidylserine syntase (n-C16:0) (PSSA160), EC 2.7.8.8
   CDP-1,2-dihexadecanoylglycerol + L-Serine → CMP + H+ + Phosphatidylserine (dihexadecanoyl, n-C16:0)  (cytosol)
   Genes: YP_353797.1

30. Phosphatidylserine decarboxylase (n-C16:0) (PSD160), EC 4.1.1.65
   H+ + Phosphatidylserine (dihexadecanoyl, n-C16:0) → CO2 + Phosphatidylethanolamine (dihexadecanoyl, n-C16:0)  (cytosol)
   Genes: YP_353796.1

31. Acyl-(acyl carrier protein):phosphate acyltransferase (C16:1) (ACPPAT161)
   H+ + Cis-hexadec-9-enoyl-[acyl-carrier protein] (n-C16:1) + Phosphate → Acyl carrier protein + Hexadecanoyl-phosphate (n-C16:1)  (cytosol)
   Genes: YP_352671.1 or (YP_352523.1 and YP_352671.1)

32. Acyl-phosphate:glycerol-3-phosphate acyltransferase (C16:1) (APG3PAT161)
   Glycerol 3-phosphate + Hexadecanoyl-phosphate (n-C16:1) → 1-hexadec-9-enoyl-sn-glycerol 3-phosphate + H+ + Phosphate  (cytosol)
   Genes: YP_354088.1

33. 1-hexadec-7-enoyl-sn-glycerol 3-phosphate O-acyltransferase (n-C16:1) (AGPAT161), EC 2.3.1.51
   1-hexadec-9-enoyl-sn-glycerol 3-phosphate + Cis-hexadec-9-enoyl-[acyl-carrier protein] (n-C16:1) → Acyl carrier protein + 1,2-dihexadec-9-enoyl-sn-glycerol 3-phosphate  (cytosol)
   Genes: YP_354512.2

34. CDP-diacylglycerol synthetase (n-C16:1) (DASYN161), EC 2.7.7.41
   CTP + H+ + 1,2-dihexadec-9-enoyl-sn-glycerol 3-phosphate → CDP-1,2-dihexadec-9-enoylglycerol + Diphosphate  (cytosol)
   Genes: YP_352763.1

35. Phosphatidylglycerol synthase (n-C16:1) (PGSA161), EC 2.7.8.5
   CDP-1,2-dihexadec-9-enoylglycerol + Glycerol 3-phosphate → CMP + H+ + Phosphatidylglycerophosphate (dihexadec-9-enoyl, n-C16:1)  (cytosol)
   Genes: YP_354158.1

36. Phosphatidylglycerol phosphate phosphatase (n-C16:1) (PGPP161), EC 3.1.3.27
   H2O + Phosphatidylglycerophosphate (dihexadec-9-enoyl, n-C16:1) → Phosphatidylglycerol (dihexadec-9-enoyl, n-C16:1) + Phosphate  (cytosol)
   Genes: YP_352878.1

37. Phosphatidylserine syntase (n-C16:1) (PSSA161), EC 2.7.8.8
   CDP-1,2-dihexadec-9-enoylglycerol + L-Serine → CMP + H+ + Phosphatidylserine (dihexadec-9-enoyl, n-C16:1)  (cytosol)

38. Phosphatidylserine decarboxylase (n-C16:1) (PSD161), EC 4.1.1.65
   H+ + Phosphatidylserine (dihexadec-9-enoyl, n-C16:1) → CO2 + Phosphatidylethanolamine (dihexadec-9enoyl, n-C16:1)  (cytosol)

39. Acylphosphatase (C16:1) (APH161)
   H2O + Hexadecanoyl-phosphate (n-C16:1) → 2 H+ + Hexadecenoate (n-C16:1) + Phosphate  (cytosol)

40. Acyl-(acyl carrier protein):phosphate acyltransferase (C18:0) (ACPPAT180)
   H+ + Octadecanoyl-ACP (n-C18:0ACP) + Phosphate → Acyl carrier protein + Octadecanoyl-phosphate (n-C18:0)  (cytosol)
   Genes: YP_352671.1 or (YP_352523.1 and YP_352671.1)

41. Acyl-phosphate:glycerol-3-phosphate acyltransferase (C18:0) (APG3PAT180)
   Glycerol 3-phosphate + Octadecanoyl-phosphate (n-C18:0) → 1-octadecanoyl-sn-glycerol 3-phosphate + H+ + Phosphate  (cytosol)
   Genes: YP_354088.1

42. 1-octadecanoyl-sn-glycerol 3-phosphate O-acyltransferase (n-C18:0) (AGPAT180), EC 2.3.1.51
   1-octadecanoyl-sn-glycerol 3-phosphate + Octadecanoyl-ACP (n-C18:0ACP) → Acyl carrier protein + 1,2-dioctadecanoyl-sn-glycerol 3-phosphate  (cytosol)
   Genes: YP_354512.2

43. CDP-diacylglycerol synthetase (n-C18:0) (DASYN180), EC 2.7.7.41
   CTP + H+ + 1,2-dioctadecanoyl-sn-glycerol 3-phosphate → CDP-1,2-dioctadecanoylglycerol + Diphosphate  (cytosol)
   Genes: YP_352763.1

44. Phosphatidylglycerol synthase (n-C18:0) (PGSA180), EC 2.7.8.5
   CDP-1,2-dioctadecanoylglycerol + Glycerol 3-phosphate → CMP + H+ + Phosphatidylglycerophosphate (dioctadecanoyl, n-C18:0)  (cytosol)
   Genes: YP_354158.1

45. Phosphatidylglycerol phosphate phosphatase (n-C18:0) (PGPP180), EC 3.1.3.27
   H2O + Phosphatidylglycerophosphate (dioctadecanoyl, n-C18:0) → Phosphatidylglycerol (dioctadecanoyl, n-C18:0) + Phosphate  (cytosol)
   Genes: YP_352878.1

46. Phosphatidylserine syntase (n-C18:0) (PSSA180), EC 2.7.8.8
   CDP-1,2-dioctadecanoylglycerol + L-Serine → CMP + H+ + Phosphatidylserine (dioctadecanoyl, n-C18:0)  (cytosol)
   Genes: YP_353797.1

47. Phosphatidylserine decarboxylase (n-C18:0) (PSD180), EC 4.1.1.65
   H+ + Phosphatidylserine (dioctadecanoyl, n-C18:0) → CO2 + Phosphatidylethanolamine (dioctadecanoyl, n-C18:0)  (cytosol)
   Genes: YP_353796.1

48. Acyl-(acyl carrier protein):phosphate acyltransferase (C18:1) (ACPPAT181)
   H+ + Cis-octadec-11-enoyl-[acyl-carrier protein] (n-C18:1) + Phosphate → Acyl carrier protein + Octadecanoyl-phosphate (n-C18:1)  (cytosol)
   Genes: YP_352671.1 or (YP_352523.1 and YP_352671.1)

49. Acyl-phosphate:glycerol-3-phosphate acyltransferase (C18:1) (APG3PAT181)
   Glycerol 3-phosphate + Octadecanoyl-phosphate (n-C18:1) → 1-octadec-11-enoyl-sn-glycerol 3-phosphate + H+ + Phosphate  (cytosol)
   Genes: YP_354088.1

50. 1-octadec-7-enoyl-sn-glycerol 3-phosphate O-acyltransferase (n-C18:1) (AGPAT181), EC 2.3.1.51
   1-octadec-11-enoyl-sn-glycerol 3-phosphate + Cis-octadec-11-enoyl-[acyl-carrier protein] (n-C18:1) → Acyl carrier protein + 1,2-dioctadec-11-enoyl-sn-glycerol 3-phosphate  (cytosol)
   Genes: YP_354512.2

51. CDP-diacylglycerol synthetase (n-C18:1) (DASYN181), EC 2.7.7.41
   CTP + H+ + 1,2-dioctadec-11-enoyl-sn-glycerol 3-phosphate → CDP-1,2-dioctadec-11-enoylglycerol + Diphosphate  (cytosol)
   Genes: YP_352763.1

52. Phosphatidylglycerol synthase (n-C18:1) (PGSA181), EC 2.7.8.5
   CDP-1,2-dioctadec-11-enoylglycerol + Glycerol 3-phosphate → CMP + H+ + Phosphatidylglycerophosphate (dioctadec-11-enoyl, n-C18:1)  (cytosol)
   Genes: YP_354158.1

53. Phosphatidylglycerol phosphate phosphatase (n-C18:1) (PGPP181), EC 3.1.3.27
   H2O + Phosphatidylglycerophosphate (dioctadec-11-enoyl, n-C18:1) → Phosphatidylglycerol (dioctadec-11-enoyl, n-C18:1) + Phosphate  (cytosol)
   Genes: YP_352878.1

54. Phosphatidylserine syntase (n-C18:1) (PSSA181), EC 2.7.8.8
   CDP-1,2-dioctadec-11-enoylglycerol + L-Serine → CMP + H+ + Phosphatidylserine (dioctadec-11-enoyl, n-C18:1)  (cytosol)

55. Phosphatidylserine decarboxylase (n-C18:1) (PSD181), EC 4.1.1.65
   H+ + Phosphatidylserine (dioctadec-11-enoyl, n-C18:1) → CO2 + Phosphatidylethanolamine (dioctadec-11-enoyl, n-C18:1)  (cytosol)

56. Glycerophosphodiester phosphodiesterase (Glycerophosphocholine) (GPDDA1), EC 3.1.4.46
   Sn-Glycero-3-phosphocholine + H2O → Choline + Glycerol 3-phosphate + H+  (cytosol)
   Genes: YP_353978.1

57. Glycerol-3-phosphate dehydrogenase (NAD) (G3PD1), EC 1.1.1.94
   Glycerol 3-phosphate + Nicotinamide adenine dinucleotide ⇌ Dihydroxyacetone phosphate + H+ + Nicotinamide adenine dinucleotide - reduced  (cytosol)
   Genes: YP_351554.1 or YP_353542.1

58. Glycerol-3-phosphate dehydrogenase (NADP) (G3PD2_1), EC 1.1.1.94
   Dihydroxyacetone phosphate + H+ + Nicotinamide adenine dinucleotide phosphate - reduced → Glycerol 3-phosphate + Nicotinamide adenine dinucleotide phosphate  (cytosol)
   Genes: YP_351554.1

59. Glycerophosphodiester phosphodiesterase (Glycerophosphocholine) (GPDDA1pp), EC 3.1.4.46
   Sn-Glycero-3-phosphocholine + H2O → Choline + Glycerol 3-phosphate + H+  (periplasm)

60. Glycerophosphodiester phosphodiesterase (Glycerophosphoserine) (GPDDA3), EC 3.1.4.46
   Glycerophosphoserine + H2O → Glycerol 3-phosphate + H+ + L-Serine  (cytosol)
   Genes: YP_353978.1

61. Glycerophosphodiester phosphodiesterase (Glycerophosphoglycerol) (GPDDA4), EC 3.1.4.46
   Glycerophosphoglycerol + H2O → Glycerol + Glycerol 3-phosphate + H+  (cytosol)
   Genes: YP_353978.1

62. Glycerophosphodiester phosphodiesterase (Glycerophosphoinositol) (GPDDA5), EC 3.1.4.44
   Sn-Glycero-3-phospho-1-inositol + H2O → Glycerol 3-phosphate + H+ + Myo-Inositol  (cytosol)
   Genes: YP_353978.1

63. Lysophospholipase L2 (2-acylglycerophosphoethanolamine, n-C16:0) (LPLIPAL2E160), EC 3.1.1.5
   2-Acyl-sn-glycero-3-phosphoethanolamine (n-C16:0) + H2O → Sn-Glycero-3-phosphoethanolamine + H+ + Hexadecanoate (n-C16:0)  (cytosol)
   Genes: YP_352481.1

64. Glycerophosphodiester phosphodiesterase (Glycerophosphoethanolamine) (GPDDA2), EC 3.1.4.46
   Sn-Glycero-3-phosphoethanolamine + H2O → Ethanolamine + Glycerol 3-phosphate + H+  (cytosol)
   Genes: YP_353978.1

65. Phosphatidylglycerol phosphate phosphatase (periplasm, n-C14:0) (PGPP120pp), EC 3.1.3.27
   H2O + Phosphatidylglycerophosphate (didodecanoyl, n-C12:0) → Phosphatidylglycerol (didodecanoyl, n-C12:0) + Phosphate  (periplasm)
   Genes: YP_352878.1

66. Cardiolipin synthase (periplasmic, n-C12:0) (CLPNS120pp)
   2 Phosphatidylglycerol (didodecanoyl, n-C12:0) ⇌ Cardiolipin (tetradodecanoyl, n-C12:0) + Glycerol  (periplasm)
   Genes: YP_353188.2 or YP_353546.1

67. Cardiolipin hydrolase (periplasm, n-C12:0) (CLPNH120pp)
   Cardiolipin (tetradodecanoyl, n-C12:0) + H2O → H+ + 1,2-didodecanoyl-sn-glycerol 3-phosphate + Phosphatidylglycerol (didodecanoyl, n-C12:0)  (periplasm)

68. Phospholipase A2 (phosphatidate, n-C12:0) (periplasm) (PLIPA2A120pp), EC 3.1.1.4
   H2O + 1,2-didodecanoyl-sn-glycerol 3-phosphate → 1-dodecanoyl-sn-glycerol 3-phosphate + Dodecanoate (n-C12:0) + H+  (periplasm)

69. Lysophospholipase L1 (2-acylglycerophosphotidate, n-C12:0) (periplasm) (LPLIPAL1A120pp), EC 3.1.1.5
   1-dodecanoyl-sn-glycerol 3-phosphate + H2O → Dodecanoate (n-C12:0) + Glycerol 3-phosphate + H+  (periplasm)
   Genes: YP_355105.2

70. Phospholipase A2 (phosphatidylglycerol, n-C12:0) (periplasm) (PLIPA2G120pp)
   H2O + Phosphatidylglycerol (didodecanoyl, n-C12:0) → 1-Acyl-sn-glycero-3-phosphoglycerol (n-C12:0) + Dodecanoate (n-C12:0) + H+  (periplasm)

71. Lysophospholipase L1 (2-acylglycerophosphoglycerol, n-C12:0) (periplasm) (LPLIPAL1G120pp)
   1-Acyl-sn-glycero-3-phosphoglycerol (n-C12:0) + H2O → Dodecanoate (n-C12:0) + Glycerophosphoglycerol + H+  (periplasm)
   Genes: YP_355105.2

72. Cardiolipin synthase (periplasmic, n-C14:0) (CLPNS140pp)
   2 Phosphatidylglycerol (ditetradecanoyl, n-C14:0) ⇌ Cardiolipin (tetratetradecanoyl, n-C14:0) + Glycerol  (periplasm)
   Genes: YP_353188.2 or YP_353546.1

73. Cardiolipin hydrolase (periplasm, n-C14:0) (CLPNH140pp)
   Cardiolipin (tetratetradecanoyl, n-C14:0) + H2O → H+ + 1,2-ditetradecanoyl-sn-glycerol 3-phosphate + Phosphatidylglycerol (ditetradecanoyl, n-C14:0)  (periplasm)

74. Phospholipase A2 (phosphatidate, n-C14:0) (periplasm) (PLIPA2A140pp), EC 3.1.1.4
   H2O + 1,2-ditetradecanoyl-sn-glycerol 3-phosphate → 1-tetradecanoyl-sn-glycerol 3-phosphate + H+ + Tetradecanoate (n-C14:0)  (periplasm)

75. Lysophospholipase L1 (2-acylglycerophosphotidate, n-C14:0) (periplasm) (LPLIPAL1A140pp), EC 3.1.1.5
   1-tetradecanoyl-sn-glycerol 3-phosphate + H2O → Glycerol 3-phosphate + H+ + Tetradecanoate (n-C14:0)  (periplasm)
   Genes: YP_355105.2

76. Cardiolipin synthase (periplasmic, n-C14:1) (CLPNS141pp)
   2 Phosphatidylglycerol (ditetradec-7-enoyl, n-C14:1) ⇌ Cardiolipin (tetratetradec-7-enoyl, n-C14:1) + Glycerol  (periplasm)
   Genes: YP_353188.2 or YP_353546.1

77. Cardiolipin hydrolase (periplasm, n-C14:1) (CLPNH141pp)
   Cardiolipin (tetratetradec-7-enoyl, n-C14:1) + H2O → H+ + 1,2-ditetradec-7-enoyl-sn-glycerol 3-phosphate + Phosphatidylglycerol (ditetradec-7-enoyl, n-C14:1)  (periplasm)

78. Phospholipase A2 (phosphatidate, n-C14:1) (periplasm) (PLIPA2A141pp), EC 3.1.1.4
   H2O + 1,2-ditetradec-7-enoyl-sn-glycerol 3-phosphate → 1-tetradec-7-enoyl-sn-glycerol 3-phosphate + H+ + Tetradecenoate (n-C14:1)  (periplasm)

79. Lysophospholipase L1 (2-acylglycerophosphotidate, n-C14:1) (periplasm) (LPLIPAL1A141pp), EC 3.1.1.5
   1-tetradec-7-enoyl-sn-glycerol 3-phosphate + H2O → Glycerol 3-phosphate + H+ + Tetradecenoate (n-C14:1)  (periplasm)
   Genes: YP_355105.2

80. Cardiolipin synthase (periplasmic, n-C16:0) (CLPNS160pp)
   2 Phosphatidylglycerol (dihexadecanoyl, n-C16:0) ⇌ Cardiolipin (tetrahexadecanoyl, n-C16:0) + Glycerol  (periplasm)
   Genes: YP_353188.2 or YP_353546.1

81. Cardiolipin hydrolase (periplasm, n-C16:0) (CLPNH160pp)
   Cardiolipin (tetrahexadecanoyl, n-C16:0) + H2O → H+ + 1,2-dihexadecanoyl-sn-glycerol 3-phosphate + Phosphatidylglycerol (dihexadecanoyl, n-C16:0)  (periplasm)

82. Phospholipase A2 (phosphatidate, n-C16:0) (periplasm) (PLIPA2A160pp), EC 3.1.1.4
   H2O + 1,2-dihexadecanoyl-sn-glycerol 3-phosphate → 1-hexadecanoyl-sn-glycerol 3-phosphate + H+ + Hexadecanoate (n-C16:0)  (periplasm)

83. Lysophospholipase L1 (2-acylglycerophosphotidate, n-C16:0) (periplasm) (LPLIPAL1A160pp), EC 3.1.1.5
   1-hexadecanoyl-sn-glycerol 3-phosphate + H2O → Glycerol 3-phosphate + H+ + Hexadecanoate (n-C16:0)  (periplasm)
   Genes: YP_355105.2

84. Cardiolipin synthase (periplasmic, n-C16:1) (CLPNS161pp)
   2 Phosphatidylglycerol (dihexadec-9-enoyl, n-C16:1) ⇌ Cardiolipin (tetrahexadec-9-enoyl, n-C16:1) + Glycerol  (periplasm)
   Genes: YP_353188.2 or YP_353546.1

85. Cardiolipin hydrolase (periplasm, n-C16:1) (CLPNH161pp)
   Cardiolipin (tetrahexadec-9-enoyl, n-C16:1) + H2O → H+ + 1,2-dihexadec-9-enoyl-sn-glycerol 3-phosphate + Phosphatidylglycerol (dihexadec-9-enoyl, n-C16:1)  (periplasm)

86. Phospholipase A2 (phosphatidate, n-C16:1) (periplasm) (PLIPA2A161pp)
   H2O + 1,2-dihexadec-9-enoyl-sn-glycerol 3-phosphate → 1-hexadec-9-enoyl-sn-glycerol 3-phosphate + H+ + Hexadecenoate (n-C16:1)  (periplasm)

87. Lysophospholipase L1 (2-acylglycerophosphotidate, n-C16:1) (periplasm) (LPLIPAL1A161pp)
   1-hexadec-9-enoyl-sn-glycerol 3-phosphate + H2O → Glycerol 3-phosphate + H+ + Hexadecenoate (n-C16:1)  (periplasm)
   Genes: YP_355105.2

88. Cardiolipin synthase (periplasmic, n-C18:0) (CLPNS180pp)
   2 Phosphatidylglycerol (dioctadecanoyl, n-C18:0) ⇌ Cardiolipin (tetraoctadecanoyl, n-C18:0) + Glycerol  (periplasm)
   Genes: YP_353188.2 or YP_353546.1

89. Cardiolipin hydrolase (periplasm, n-C18:0) (CLPNH180pp)
   Cardiolipin (tetraoctadecanoyl, n-C18:0) + H2O → H+ + 1,2-dioctadecanoyl-sn-glycerol 3-phosphate + Phosphatidylglycerol (dioctadecanoyl, n-C18:0)  (periplasm)

90. Phospholipase A2 (phosphatidate, n-C18:0) (periplasm) (PLIPA2A180pp), EC 3.1.1.4
   H2O + 1,2-dioctadecanoyl-sn-glycerol 3-phosphate → 1-octadecanoyl-sn-glycerol 3-phosphate + H+ + Octadecanoate (n-C18:0)  (periplasm)

91. Lysophospholipase L1 (2-acylglycerophosphotidate, n-C18:0) (periplasm) (LPLIPAL1A180pp), EC 3.1.1.5
   1-octadecanoyl-sn-glycerol 3-phosphate + H2O → Glycerol 3-phosphate + H+ + Octadecanoate (n-C18:0)  (periplasm)
   Genes: YP_355105.2

92. Cardiolipin synthase (periplasmic, n-C18:1) (CLPNS181pp)
   2 Phosphatidylglycerol (dioctadec-11-enoyl, n-C18:1) ⇌ Cardiolipin (tetraoctadec-11-enoyl, n-C18:1) + Glycerol  (periplasm)
   Genes: YP_353188.2 or YP_353546.1

93. Cardiolipin hydrolase (periplasm, n-C18:1) (CLPNH181pp)
   Cardiolipin (tetraoctadec-11-enoyl, n-C18:1) + H2O → H+ + 1,2-dioctadec-11-enoyl-sn-glycerol 3-phosphate + Phosphatidylglycerol (dioctadec-11-enoyl, n-C18:1)  (periplasm)

94. Phospholipase A2 (phosphatidate, n-C18:1) (periplasm) (PLIPA2A181pp)
   H2O + 1,2-dioctadec-11-enoyl-sn-glycerol 3-phosphate → 1-octadec-11-enoyl-sn-glycerol 3-phosphate + H+ + Octadecenoate (n-C18:1)  (periplasm)

95. Lysophospholipase L1 (2-acylglycerophosphotidate, n-C18:1) (periplasm) (LPLIPAL1A181pp)
   1-octadec-11-enoyl-sn-glycerol 3-phosphate + H2O → Glycerol 3-phosphate + H+ + Octadecenoate (n-C18:1)  (periplasm)
   Genes: YP_355105.2

96. Phosphatidylglycerol phosphate phosphatase (periplasm, n-C14:0) (PGPP140pp)
   H2O + Phosphatidylglycerophosphate (ditetradecanoyl, n-C14:0) → Phosphatidylglycerol (ditetradecanoyl, n-C14:0) + Phosphate  (periplasm)
   Genes: YP_352878.1

97. Phosphatidylglycerol phosphate phosphatase (periplasm, n-C14:1) (PGPP141pp)
   H2O + Phosphatidylglycerophosphate (ditetradec-7-enoyl, n-C14:1) → Phosphatidylglycerol (ditetradec-7-enoyl, n-C14:1) + Phosphate  (periplasm)
   Genes: YP_352878.1

98. Phosphatidylglycerol phosphate phosphatase (periplasm, n-C16:0) (PGPP160pp), EC 3.1.3.27
   H2O + Phosphatidylglycerophosphate (dihexadecanoyl, n-C16:0) → Phosphatidylglycerol (dihexadecanoyl, n-C16:0) + Phosphate  (periplasm)
   Genes: YP_352878.1

99. Phosphatidylglycerol phosphate phosphatase (periplasm, n-C16:1) (PGPP161pp), EC 3.1.3.27
   H2O + Phosphatidylglycerophosphate (dihexadec-9-enoyl, n-C16:1) → Phosphatidylglycerol (dihexadec-9-enoyl, n-C16:1) + Phosphate  (periplasm)
   Genes: YP_352878.1

100. Phosphatidylglycerol phosphate phosphatase (periplasm, n-C18:0) (PGPP180pp), EC 3.1.3.27
   H2O + Phosphatidylglycerophosphate (dioctadecanoyl, n-C18:0) → Phosphatidylglycerol (dioctadecanoyl, n-C18:0) + Phosphate  (periplasm)
   Genes: YP_352878.1

101. Phosphatidylglycerol phosphate phosphatase (periplasm, n-C18:1) (PGPP181pp), EC 3.1.3.27
   H2O + Phosphatidylglycerophosphate (dioctadec-11-enoyl, n-C18:1) → Phosphatidylglycerol (dioctadec-11-enoyl, n-C18:1) + Phosphate  (periplasm)
   Genes: YP_352878.1

102. Phospholipase A2 (phosphatidylethanolamine, n-C12:0) (periplasm) (PLIPA2E120pp)
   H2O + Phosphatidylethanolamine (didodecanoyl, n-C12:0) → 1-Acyl-sn-glycero-3-phosphoethanolamine (n-C12:0) + Dodecanoate (n-C12:0) + H+  (periplasm)

103. Lysophospholipase L1 (2-acylglycerophosphoethanolamine, n-C12:0) (periplasm) (LPLIPAL1E120pp)
   1-Acyl-sn-glycero-3-phosphoethanolamine (n-C12:0) + H2O → Dodecanoate (n-C12:0) + Sn-Glycero-3-phosphoethanolamine + H+  (periplasm)
   Genes: YP_355105.2

104. Phospholipase A2 (phosphatidylethanolamine, n-C14:0) (periplasm) (PLIPA2E140pp)
   H2O + Phosphatidylethanolamine (ditetradecanoyl, n-C14:0) → 1-Acyl-sn-glycero-3-phosphoethanolamine (n-C14:0) + H+ + Tetradecanoate (n-C14:0)  (periplasm)

105. Lysophospholipase L1 (2-acylglycerophosphoethanolamine, n-C14:0) (periplasm) (LPLIPAL1E140pp)
   1-Acyl-sn-glycero-3-phosphoethanolamine (n-C14:0) + H2O → Sn-Glycero-3-phosphoethanolamine + H+ + Tetradecanoate (n-C14:0)  (periplasm)
   Genes: YP_355105.2

106. Phospholipase A2 (phosphatidylethanolamine, n-C16:0) (periplasm) (PLIPA2E160pp)
   H2O + Phosphatidylethanolamine (dihexadecanoyl, n-C16:0) → 1-Acyl-sn-glycero-3-phosphoethanolamine (n-C16:0) + H+ + Hexadecanoate (n-C16:0)  (periplasm)

107. Lysophospholipase L1 (2-acylglycerophosphoethanolamine, n-C16:0) (periplasm) (LPLIPAL1E160pp)
   1-Acyl-sn-glycero-3-phosphoethanolamine (n-C16:0) + H2O → Sn-Glycero-3-phosphoethanolamine + H+ + Hexadecanoate (n-C16:0)  (periplasm)
   Genes: YP_355105.2

108. Phospholipase A2 (phosphatidylethanolamine, n-C16:1) (periplasm) (PLIPA2E161pp)
   H2O + Phosphatidylethanolamine (dihexadec-9enoyl, n-C16:1) → 1-Acyl-sn-glycero-3-phosphoethanolamine (n-C16:1) + H+ + Hexadecenoate (n-C16:1)  (periplasm)

109. Lysophospholipase L1 (2-acylglycerophosphoethanolamine, n-C16:1) (periplasm) (LPLIPAL1E161pp)
   1-Acyl-sn-glycero-3-phosphoethanolamine (n-C16:1) + H2O → Sn-Glycero-3-phosphoethanolamine + H+ + Hexadecenoate (n-C16:1)  (periplasm)
   Genes: YP_355105.2

110. Phospholipase A2 (phosphatidylethanolamine, n-C18:0) (periplasm) (PLIPA2E180pp)
   H2O + Phosphatidylethanolamine (dioctadecanoyl, n-C18:0) → 1-Acyl-sn-glycero-3-phosphoethanolamine (n-C18:0) + H+ + Octadecanoate (n-C18:0)  (periplasm)

111. Lysophospholipase L1 (2-acylglycerophosphoethanolamine, n-C18:0) (periplasm) (LPLIPAL1E180pp)
   1-Acyl-sn-glycero-3-phosphoethanolamine (n-C18:0) + H2O → Sn-Glycero-3-phosphoethanolamine + H+ + Octadecanoate (n-C18:0)  (periplasm)
   Genes: YP_355105.2

112. Phospholipase A2 (phosphatidylethanolamine, n-C18:1) (periplasm) (PLIPA2E181pp)
   H2O + Phosphatidylethanolamine (dioctadec-11-enoyl, n-C18:1) → 1-Acyl-sn-glycero-3-phosphoethanolamine (n-C18:1) + H+ + Octadecenoate (n-C18:1)  (periplasm)

113. Lysophospholipase L1 (2-acylglycerophosphoethanolamine, n-C18:1) (periplasm) (LPLIPAL1E181pp)
   1-Acyl-sn-glycero-3-phosphoethanolamine (n-C18:1) + H2O → Sn-Glycero-3-phosphoethanolamine + H+ + Octadecenoate (n-C18:1)  (periplasm)
   Genes: YP_355105.2

114. Sulfite reductase (SO3R)
   5 H+ + 3 Nicotinamide adenine dinucleotide - reduced + Sulfite → 3 H2O + Hydrogen sulfide + 3 Nicotinamide adenine dinucleotide  (cytosol)

Genes: YP_352671.1, YP_352523.1, YP_354512.2, YP_354088.1, YP_353188.2, YP_353546.1, YP_352763.1, YP_351554.1, YP_353542.1, YP_353978.1, YP_355105.2, YP_352481.1, YP_352878.1, YP_354158.1, YP_353796.1, YP_353797.1